Pathway: Polyketide sugar unit biosynthesis - Microcella alkaliphila
KEGG pathway malk00523
Organism: Microcella alkaliphila (Prokaryotes > Bacteria > Actinomycetota > Microcella)
The steps and any description are KEGG's general ones. This genome's genes are matched to them by orthology.
Class: Metabolism > Metabolism of terpenoids and polyketides

[dTDP-L-Rha biosynthesis, Glc-1P => dTDP-L-Rha (module M00793, complete in this genome)]
Step 1: D-Glucose 1-phosphate => dTDP-glucose. dTTP + D-Glucose 1-phosphate <=> Diphosphate + dTDP-glucose (R02328, EC 2.7.7.24). Catalysed by glucose-1-phosphate thymidylyltransferase: MalAC0309_2286.
Step 2: dTDP-glucose => dTDP-4-oxo-6-deoxy-D-glucose. dTDP-glucose <=> dTDP-4-oxo-6-deoxy-D-glucose + H2O (R06513, EC 4.2.1.46). Catalysed by dTDP-glucose 4,6-dehydratase: rfbB (MalAC0309_2296).
Step 3: dTDP-4-oxo-6-deoxy-D-glucose <=> dTDP-4-dehydro-beta-L-rhamnose (R06514, EC 5.1.3.13). Catalysed by dTDP-4-dehydrorhamnose 3,5-epimerase: MalAC0309_2287, rmlC (MalAC0309_2300).
Step 4: dTDP-4-dehydro-beta-L-rhamnose => dTDP-L-rhamnose. dTDP-L-rhamnose + NADP+ <=> dTDP-4-dehydro-beta-L-rhamnose + NADPH + H+ (R02777, EC 1.1.1.133). Catalysed by dTDP-4-dehydrorhamnose reductase: MalAC0309_2297.

[Modules complete in this genome]
* dTDP-L-Rha biosynthesis, Glc-1P => dTDP-L-Rha (M00793)
